A KEGG organism pathway
Organism: Thermostichus vulcanus (Prokaryotes > Bacteria > Cyanobacteriota > Thermostichus)
Genes are placed on KEGG's reference pathway by orthology. The organism may not use every step.

[Reaction sequence 1]
1) L-Glutamate => L-Glutamyl-tRNA(Glu). tRNA(Glu) + L-Glutamate + ATP <=> L-Glutamyl-tRNA(Glu) + Diphosphate + AMP (R05578, EC 6.1.1.17). Catalysed by glutamyl-tRNA synthetase: gltX (NIES2134_103210).
2) L-Glutamyl-tRNA(Glu) => (S)-4-Amino-5-oxopentanoate. L-Glutamyl-tRNA(Glu) + NADPH + H+ <=> (S)-4-Amino-5-oxopentanoate + tRNA(Glu) + NADP+ (R04109, EC 1.2.1.70). Catalysed by glutamyl-tRNA reductase: hemA (NIES2134_116550).
3) (S)-4-Amino-5-oxopentanoate => 5-Aminolevulinate. 5-Aminolevulinate <=> (S)-4-Amino-5-oxopentanoate (R02272, EC 5.4.3.8). Catalysed by glutamate-1-semialdehyde 2,1-aminomutase: hemL (NIES2134_102930).
4) 5-Aminolevulinate => Porphobilinogen. 2 5-Aminolevulinate <=> Porphobilinogen + 2 H2O (R00036, EC 4.2.1.24). Catalysed by porphobilinogen synthase: hemB (NIES2134_119770).
5) Porphobilinogen => Hydroxymethylbilane. 4 Porphobilinogen + H2O <=> Hydroxymethylbilane + 4 Ammonia (R00084, EC 2.5.1.61). Catalysed by hydroxymethylbilane synthase: hemC (NIES2134_115610).
6) Hydroxymethylbilane => Uroporphyrinogen III. Hydroxymethylbilane <=> Uroporphyrinogen III + H2O (R03165, EC 4.2.1.75). Catalysed by uroporphyrinogen III methyltransferase / synthase: hemD (NIES2134_120780).
7) Uroporphyrinogen III => Coproporphyrinogen III. Uroporphyrinogen III <=> Coproporphyrinogen III + 4 CO2 (R03197, EC 4.1.1.37). Catalysed by uroporphyrinogen decarboxylase: hemE (NIES2134_123340).
8) Coproporphyrinogen III => Protoporphyrinogen IX. Coproporphyrinogen III + Oxygen <=> Protoporphyrinogen IX + 2 CO2 + 2 H2O (R03220, EC 1.3.3.3). Catalysed by coproporphyrinogen III oxidase: hemF (NIES2134_105500). Alternatively: Coproporphyrinogen III + 2 S-Adenosyl-L-methionine <=> Protoporphyrinogen IX + 2 CO2 + 2 L-Methionine + 2 5'-Deoxyadenosine (R06895, EC 1.3.98.3). Catalysed by oxygen-independent coproporphyrinogen III oxidase: hemN1 (NIES2134_116380).
9) Protoporphyrinogen IX => Protoporphyrin. Protoporphyrinogen IX + 3 Oxygen <=> Protoporphyrin + 3 Hydrogen peroxide (R03222, EC 1.3.3.4). Catalysed by protoporphyrinogen/coproporphyrinogen III oxidase: NIES2134_104240.
10) Protoporphyrin => Heme. Protoporphyrin + Fe2+ <=> Heme + 2 H+ (R00310, EC 4.98.1.1). Catalysed by protoporphyrin/coproporphyrin ferrochelatase: hemH (NIES2134_121380).

[Reaction sequence 2 (genes listed for only part of it)]
1) Uroporphyrinogen III => Precorrin 2. 2 S-Adenosyl-L-methionine + Uroporphyrinogen III <=> 2 S-Adenosyl-L-homocysteine + Precorrin 2 (R03194, EC 2.1.1.107). Catalysed by uroporphyrin-III C-methyltransferase: cobA (NIES2134_123880); uroporphyrinogen III methyltransferase / synthase: hemD.
2) Precorrin 2 => Sirohydrochlorin. Reaction R03947. No gene is listed for this step.
3) Sirohydrochlorin => Cobalt-sirohydrochlorin. Sirohydrochlorin + Cobalt ion <=> Cobalt-sirohydrochlorin + 2 H+ (R05807, EC 4.99.1.3). Catalysed by sirohydrochlorin cobaltochelatase: NIES2134_111490.
4) Cobalt-sirohydrochlorin => Cobalt-factor III. Cobalt-sirohydrochlorin + S-Adenosyl-L-methionine <=> Cobalt-factor III + S-Adenosyl-L-homocysteine (R05808, EC 2.1.1.151). Catalysed by precorrin-2/cobalt-factor-2 C20-methyltransferase: cobI (NIES2134_102080).
5) Cobalt-factor III => Cobalt-precorrin 4. S-Adenosyl-L-methionine + Cobalt-factor III + Reduced acceptor <=> S-Adenosyl-L-homocysteine + Cobalt-precorrin 4 + Acceptor (R11580, EC 2.1.1.272). Catalysed by cobalt-precorrin 5A hydrolase / cobalt-factor III methyltransferase / precorrin-3B C17-methyltransferase: cobJ (NIES2134_112480).
6) Cobalt-precorrin 4 => Cobalt-precorrin 5A. Cobalt-precorrin 4 + S-Adenosyl-L-methionine <=> Cobalt-precorrin 5A + S-Adenosyl-L-homocysteine (R05810, EC 2.1.1.271). Catalysed by precorrin-4/cobalt-precorrin-4 C11-methyltransferase: cobM (NIES2134_108260).
7) Cobalt-precorrin 5A => Cobalt-precorrin 5B. Cobalt-precorrin 5A + H2O <=> Cobalt-precorrin 5B + Acetaldehyde (R07772, EC 3.7.1.12). Catalysed by cobalt-precorrin 5A hydrolase / cobalt-factor III methyltransferase / precorrin-3B C17-methyltransferase: cobJ.
8) Cobalt-precorrin 5B => Cobalt-precorrin 6. Cobalt-precorrin 5B + S-Adenosyl-L-methionine <=> Cobalt-precorrin 6 + S-Adenosyl-L-homocysteine (R07773, EC 2.1.1.195). Catalysed by cobalt-precorrin-5B (C1)-methyltransferase: NIES2134_102620.
9) Cobalt-precorrin 6 => Cobalt-dihydro-precorrin 6. Cobalt-precorrin 6 + NADH + H+ <=> Cobalt-dihydro-precorrin 6 + NAD+ (R05812, EC 1.3.1.106). Catalysed by precorrin-6A/cobalt-precorrin-6A reductase: NIES2134_106850.
10) Cobalt-dihydro-precorrin 6 => Cobalt-precorrin 7. Cobalt-dihydro-precorrin 6 + S-Adenosyl-L-methionine <=> Cobalt-precorrin 7 + S-Adenosyl-L-homocysteine + CO2 (R07774, EC 2.1.1.196). Catalysed by precorrin-6B C5,15-methyltransferase / cobalt-precorrin-6B C5,C15-methyltransferase: cobL_1 (NIES2134_104540); cobalt-precorrin-6B (C15)-methyltransferase: cobL_2 (NIES2134_114270).
11) Cobalt-precorrin 7 => Cobalt-precorrin 8. Cobalt-precorrin 7 + S-Adenosyl-L-methionine <=> Cobalt-precorrin 8 + S-Adenosyl-L-homocysteine (R07775, EC 2.1.1.289). Catalysed by precorrin-6B C5,15-methyltransferase / cobalt-precorrin-6B C5,C15-methyltransferase: cobL_1.
12) Cobalt-precorrin 8 <=> Cobyrinate (R05814, EC 5.4.99.60). Catalysed by precorrin-8X/cobalt-precorrin-8 methylmutase: cobH (NIES2134_104550), NIES2134_106760.
13) Cobyrinate => Cob(II)yrinate a,c diamide. Cobyrinate + 2 L-Glutamine + 2 ATP + 2 H2O <=> Cob(II)yrinate a,c diamide + 2 L-Glutamate + 2 ADP + 2 Orthophosphate (R05815, EC 6.3.5.11). Catalysed by cobyrinic acid a,c-diamide synthase: cobB (NIES2134_117730).

[Reaction sequence 3 (genes listed for only part of it)]
1) Uroporphyrinogen III => Precorrin 2. Reaction R03194 (cobA, hemD), as in step 1 of reaction sequence 2.
2) Precorrin 2 => Precorrin 3A. S-Adenosyl-L-methionine + Precorrin 2 <=> S-Adenosyl-L-homocysteine + Precorrin 3A + H+ (R03948, EC 2.1.1.130). Catalysed by precorrin-2/cobalt-factor-2 C20-methyltransferase: cobI.
3) Precorrin 3A => Precorrin 3B. Reaction R05217. No gene is listed for this step.
4) Precorrin 3B => Precorrin 4. S-Adenosyl-L-methionine + Precorrin 3B <=> S-Adenosyl-L-homocysteine + Precorrin 4 (R05180, EC 2.1.1.131). Catalysed by cobalt-precorrin 5A hydrolase / cobalt-factor III methyltransferase / precorrin-3B C17-methyltransferase: cobJ.
5) Precorrin 4 => Precorrin 5. S-Adenosyl-L-methionine + Precorrin 4 <=> S-Adenosyl-L-homocysteine + Precorrin 5 (R05181, EC 2.1.1.133). Catalysed by precorrin-4/cobalt-precorrin-4 C11-methyltransferase: cobM.
6) Precorrin 5 => Precorrin 6X. Reaction R05219. No gene is listed for this step.
7) Precorrin 6X => Precorrin 6Y. Precorrin 6Y + NADP+ <=> Precorrin 6X + NADPH + H+ (R05150, EC 1.3.1.54). Catalysed by precorrin-6A/cobalt-precorrin-6A reductase: NIES2134_106850.
8) Precorrin 6Y => Precorrin 8X. 2 S-Adenosyl-L-methionine + Precorrin 6Y <=> 2 S-Adenosyl-L-homocysteine + Precorrin 8X + CO2 (R05149, EC 2.1.1.132). Catalysed by precorrin-6B C5,15-methyltransferase / cobalt-precorrin-6B C5,C15-methyltransferase: cobL_1.
9) Precorrin 8X <=> Hydrogenobyrinate (R05177, EC 5.4.99.61). Catalysed by precorrin-8X/cobalt-precorrin-8 methylmutase: cobH, NIES2134_106760.
10) Hydrogenobyrinate => Hydrogenobyrinate a,c diamide. Hydrogenobyrinate + 2 L-Glutamine + 2 ATP + 2 H2O <=> Hydrogenobyrinate a,c diamide + 2 Orthophosphate + 2 L-Glutamate + 2 ADP (R05224, EC 6.3.5.9). Catalysed by cobyrinic acid a,c-diamide synthase: cobB.
11) Hydrogenobyrinate a,c diamide => Cob(II)yrinate a,c diamide. Hydrogenobyrinate a,c diamide + Cobalt ion + ATP + H2O <=> Cob(II)yrinate a,c diamide + Orthophosphate + ADP + H+ (R05227, EC 6.6.1.2). Catalysed by cobaltochelatase CobN: cobN (NIES2134_110200).

[Reaction sequence 4 (genes listed for only part of it)]
1) Cob(II)yrinate a,c diamide => Adenosyl cobyrinate a,c diamide. 2 ATP + 2 Cob(II)yrinate a,c diamide + [Reduced NADPH---hemoprotein reductase] <=> 2 Triphosphate + 2 Adenosyl cobyrinate a,c diamide + [Oxidized NADPH---hemoprotein reductase] (R12184, EC 2.5.1.17). Catalysed by cob(I)alamin adenosyltransferase: NIES2134_110010; cob(I)alamin adenosyltransferase: cobO (NIES2134_101090), NIES2134_121680.
2) Adenosyl cobyrinate a,c diamide => Adenosyl cobyrinate hexaamide. Adenosyl cobyrinate a,c diamide + 4 L-Glutamine + 4 ATP + 4 H2O <=> Adenosyl cobyrinate hexaamide + 4 L-Glutamate + 4 Orthophosphate + 4 ADP (R05225, EC 6.3.5.10). Catalysed by adenosylcobyric acid synthase: cobQ (NIES2134_116340).
3) Adenosyl cobyrinate hexaamide => Adenosyl cobinamide. ATP + Adenosyl cobyrinate hexaamide + (R)-1-Aminopropan-2-ol <=> ADP + Orthophosphate + Adenosyl cobinamide (R07302, EC 6.3.1.10). Catalysed by adenosylcobinamide-phosphate synthase: cobD (NIES2134_107770).
4) Adenosyl cobinamide => Adenosyl cobinamide phosphate. Adenosyl cobinamide + ATP <=> Adenosyl cobinamide phosphate + ADP (R05221, EC 2.7.1.156). Catalysed by adenosylcobinamide kinase / adenosylcobinamide-phosphate guanylyltransferase: cobP (NIES2134_106360). Alternatively: Adenosyl cobinamide + GTP <=> Adenosyl cobinamide phosphate + GDP (R06558, EC 2.7.1.156). Catalysed by adenosylcobinamide kinase / adenosylcobinamide-phosphate guanylyltransferase: cobP.
* Alternative to steps 3-4: Adenosyl cobyrinate hexaamide => Adenosyl cobinamide phosphate. Adenosyl cobyrinate hexaamide + D-1-Aminopropan-2-ol O-phosphate + ATP <=> Adenosyl cobinamide phosphate + ADP + Orthophosphate (R06529, EC 6.3.1.10). Catalysed by adenosylcobinamide-phosphate synthase: cobD.
5) Adenosyl cobinamide phosphate => Adenosine-GDP-cobinamide. Adenosyl cobinamide phosphate + GTP <=> Adenosine-GDP-cobinamide + Diphosphate (R05222, EC 2.7.7.62). Catalysed by adenosylcobinamide kinase / adenosylcobinamide-phosphate guanylyltransferase: cobP.
6) New starting compound: Dimethylbenzimidazole => N1-(5-Phospho-alpha-D-ribosyl)-5,6-dimethylbenzimidazole. Reaction R04148. No gene is listed for this step.
7) N1-(5-Phospho-alpha-D-ribosyl)-5,6-dimethylbenzimidazole => alpha-Ribazole. Reaction R04594. No gene is listed for this step.
8) Adenosine-GDP-cobinamide + alpha-Ribazole => Cobamide coenzyme. Cobamide coenzyme + GMP <=> Adenosine-GDP-cobinamide + alpha-Ribazole (R05223, EC 2.7.8.26). Catalysed by adenosylcobinamide-GDP ribazoletransferase: NIES2134_112160.

[Reaction sequence 5 (genes listed for only part of it)]
1) L-Glutamyl-tRNA(Glu) => (S)-4-Amino-5-oxopentanoate. Reaction R04109 (hemA), as in step 2 of reaction sequence 1.
2) (S)-4-Amino-5-oxopentanoate => 5-Aminolevulinate. Reaction R02272 (hemL), as in step 3 of reaction sequence 1.
3) 5-Aminolevulinate => Porphobilinogen. Reaction R00036 (hemB), as in step 4 of reaction sequence 1.
4) Porphobilinogen => Hydroxymethylbilane. Reaction R00084 (hemC), as in step 5 of reaction sequence 1.
5) Hydroxymethylbilane => Uroporphyrinogen III. Reaction R03165 (hemD), as in step 6 of reaction sequence 1.
6) Uroporphyrinogen III => Coproporphyrinogen III. Reaction R03197 (hemE), as in step 7 of reaction sequence 1.
7) Coproporphyrinogen III => Coproporphyrin III. Coproporphyrinogen III + 3 Oxygen <=> Coproporphyrin III + 3 Hydrogen peroxide (R04178, EC 1.3.3.15). Catalysed by protoporphyrinogen/coproporphyrinogen III oxidase: NIES2134_104240.
8) Coproporphyrin III => Fe-coproporphyrin III. Fe-coproporphyrin III + 2 H+ <=> Coproporphyrin III + Fe2+ (R11329, EC 4.99.1.9). Catalysed by protoporphyrin/coproporphyrin ferrochelatase: hemH.
9) Fe-coproporphyrin III => Heme. Reaction R11522. No gene is listed for this step.

[Further reactions]
* Cob(I)yrinate a,c diamide => Adenosyl cobyrinate a,c diamide. Cob(I)yrinate a,c diamide + ATP <=> Adenosyl cobyrinate a,c diamide + Triphosphate (R05220, EC 2.5.1.17). Catalysed by cob(I)alamin adenosyltransferase: NIES2134_110010; cob(I)alamin adenosyltransferase: cobO, NIES2134_121680.
* Uroporphyrinogen I => Coproporphyrinogen I. Uroporphyrinogen I <=> Coproporphyrinogen I + 4 CO2 (R04972, EC 4.1.1.37). Catalysed by uroporphyrinogen decarboxylase: hemE.
* Protoporphyrin => Magnesium protoporphyrin. ATP + Protoporphyrin + Magnesium cation + H2O <=> ADP + Orthophosphate + Magnesium protoporphyrin + 2 H+ (R03877, EC 6.6.1.1). Catalysed by magnesium chelatase subunit H: chlH (NIES2134_101030); magnesium chelatase subunit D: chlD (NIES2134_111340); magnesium chelatase subunit I: chlI (NIES2134_114250).
* Magnesium protoporphyrin => Magnesium protoporphyrin monomethyl ester. S-Adenosyl-L-methionine + Magnesium protoporphyrin <=> S-Adenosyl-L-homocysteine + Magnesium protoporphyrin monomethyl ester (R04237, EC 2.1.1.11). Catalysed by magnesium-protoporphyrin O-methyltransferase: chlM (NIES2134_120050).
* Magnesium protoporphyrin monomethyl ester => 13(1)-Hydroxy-magnesium-protoporphyrin IX 13-monomethyl ester. Magnesium protoporphyrin monomethyl ester + NADPH + H+ + Oxygen <=> 13(1)-Hydroxy-magnesium-protoporphyrin IX 13-monomethyl ester + NADP+ + H2O (R06265, EC 1.14.13.81). Catalysed by magnesium-protoporphyrin IX monomethyl ester (oxidative) cyclase: NIES2134_116400, ycf59 (NIES2134_111220).
* 13(1)-Hydroxy-magnesium-protoporphyrin IX 13-monomethyl ester => 13(1)-Oxo-magnesium-protoporphyrin IX 13-monomethyl ester. 13(1)-Hydroxy-magnesium-protoporphyrin IX 13-monomethyl ester + NADPH + H+ + Oxygen <=> 13(1)-Oxo-magnesium-protoporphyrin IX 13-monomethyl ester + NADP+ + 2 H2O (R06266, EC 1.14.13.81). Catalysed by magnesium-protoporphyrin IX monomethyl ester (oxidative) cyclase: NIES2134_116400, ycf59.
* 13(1)-Oxo-magnesium-protoporphyrin IX 13-monomethyl ester => Divinylprotochlorophyllide. 13(1)-Oxo-magnesium-protoporphyrin IX 13-monomethyl ester + NADPH + H+ + Oxygen <=> Divinylprotochlorophyllide + NADP+ + 2 H2O (R06267, EC 1.14.13.81). Catalysed by magnesium-protoporphyrin IX monomethyl ester (oxidative) cyclase: NIES2134_116400, ycf59.
* Protochlorophyllide => Chlorophyllide. Chlorophyllide + NADP+ <=> Protochlorophyllide + NADPH + H+ (R03845, EC 1.3.1.33). Catalysed by protochlorophyllide reductase: por (NIES2134_108370).
* Chlorophyllide => Chlorophyll a. Chlorophyllide + Phytyl diphosphate <=> Chlorophyll a + Diphosphate (R06284, EC 2.5.1.62). Catalysed by chlorophyll/bacteriochlorophyll a synthase: chlG (NIES2134_114550).
* Bacteriochlorophyllide b => Geranylgeranyl bacteriochlorophyllide b. Bacteriochlorophyllide b + Geranylgeranyl diphosphate <=> Geranylgeranyl bacteriochlorophyllide b + Diphosphate (R11517, EC 2.5.1.133). Catalysed by chlorophyll/bacteriochlorophyll a synthase: chlG.
* Geranylgeranyl bacteriochlorophyllide b => Bacteriochlorophyll b. Geranylgeranyl bacteriochlorophyllide b + 3 NADPH + 3 H+ <=> Bacteriochlorophyll b + 3 NADP+ (R11518, EC 1.3.1.111). Catalysed by geranylgeranyl diphosphate/geranylgeranyl-bacteriochlorophyllide a reductase: chlP (NIES2134_123820).
* Bacteriochlorophyllide a => Geranylgeranyl bacteriochlorophyllide a. Geranylgeranyl diphosphate + Bacteriochlorophyllide a <=> Geranylgeranyl bacteriochlorophyllide a + Diphosphate (R11514, EC 2.5.1.133). Catalysed by chlorophyll/bacteriochlorophyll a synthase: chlG.
* Geranylgeranyl bacteriochlorophyllide a => Bacteriochlorophyll a. Bacteriochlorophyll a + 3 NADP+ <=> Geranylgeranyl bacteriochlorophyllide a + 3 NADPH + 3 H+ (R11226, EC 1.3.1.111). Catalysed by geranylgeranyl diphosphate/geranylgeranyl-bacteriochlorophyllide a reductase: chlP.
* Chlorophyllide b => Chlorophyll b. Chlorophyllide b + Phytyl diphosphate <=> Chlorophyll b + Diphosphate (R09067, EC 2.5.1.62). Catalysed by chlorophyll/bacteriochlorophyll a synthase: chlG.
* Protochlorophyllide => Chlorophyllide. Chlorophyllide + Oxidized ferredoxin + 2 ADP + 2 Orthophosphate <=> Protochlorophyllide + Reduced ferredoxin + 2 ATP + 2 H2O (R06282, EC 1.3.7.7). Catalysed by light-independent protochlorophyllide reductase subunit L: chlL (NIES2134_124730); light-independent protochlorophyllide reductase subunit N: chlN (NIES2134_124750); light-independent protochlorophyllide reductase subunit B: chlB (NIES2134_107600).
* Divinylprotochlorophyllide => Divinyl chlorophyllide a. Divinyl chlorophyllide a + NADP+ <=> Divinylprotochlorophyllide + NADPH + H+ (R06286, EC 1.3.1.33). Catalysed by protochlorophyllide reductase: por.
* Divinylprotochlorophyllide => Protochlorophyllide. Protochlorophyllide + 2 Oxidized ferredoxin <=> Divinylprotochlorophyllide + 2 Reduced ferredoxin + 2 H+ (R11519, EC 1.3.7.13). Catalysed by 3,8-divinyl protochlorophyllide a 8-vinyl-reductase (ferredoxin): NIES2134_117710.
* Biliverdin => (3Z)-Phycocyanobilin. Biliverdin + 4 Reduced ferredoxin <=> (3Z)-Phycocyanobilin + 4 Oxidized ferredoxin (R05817, EC 1.3.7.5). Catalysed by phycocyanobilin:ferredoxin oxidoreductase: NIES2134_122330.
* Heme => Heme O. Heme + H2O + trans,trans-Farnesyl diphosphate <=> Heme O + Diphosphate (R07411, EC 2.5.1.141). Catalysed by heme o synthase: ctaB (NIES2134_118210).
* Heme O => Heme A. Heme O + H2O + 2 Acceptor <=> Heme A + 2 Reduced acceptor (R07412, EC 1.17.99.9). Catalysed by heme a synthase: NIES2134_118220.
* Heme => Biliverdin + Fe2+. Heme + 6 Reduced ferredoxin + 3 Oxygen + 6 H+ <=> Biliverdin + Fe2+ + CO + 6 Oxidized ferredoxin + 3 H2O (R11579, EC 1.14.15.20). Catalysed by heme oxygenase (biliverdin-producing, ferredoxin): ho2 (NIES2134_116390), ho1 (NIES2134_104150).
* Cob(I)alamin => Cobamide coenzyme. ATP + Cob(I)alamin <=> Triphosphate + Cobamide coenzyme (R01492, EC 2.5.1.17). Catalysed by cob(I)alamin adenosyltransferase: NIES2134_110010; cob(I)alamin adenosyltransferase: cobO, NIES2134_121680.
* Cobinamide => Adenosyl cobinamide. ATP + Cobinamide <=> Triphosphate + Adenosyl cobinamide (R07268, EC 2.5.1.17). Catalysed by cob(I)alamin adenosyltransferase: NIES2134_110010; cob(I)alamin adenosyltransferase: cobO, NIES2134_121680.

This pathway is Porphyrin metabolism - Thermostichus vulcanus.
KEGG pathway tvn00860
Class: Metabolism > Metabolism of cofactors and vitamins

[Modules complete in this genome]
* Heme biosynthesis, plants and bacteria, glutamate => heme (M00121)
